(R)-mevalonate biosynthesis in Pyricularia grisea

Class: Metabolic intermediate biosynthesis. Proteins placed by automatic annotation (unreviewed entries).

Sub-pathway: (R)-mevalonate from acetyl-CoA
Step 3 of 3: hydroxymethylglutaryl-CoA reductase (NADPH) (EC 1.1.1.34). Genes: PgNI_04424 (A0A6P8BB84)
  (R)-mevalonate + 2 NADP(+) + CoA = (3S)-3-hydroxy-3-methylglutaryl-CoA + 2 NADPH + 2 H(+) [RHEA:15989]
